28119.4 (emmamglass/ProbioticsAndWomensHealth): Fructose and mannose metabolism
Organism: Bacteroides zoogleoformans
11 reactions and 18 genes.
The model file names no subsystems; reactions are grouped by the subsystem or pathway that their identifiers have in BiGG, VMH, KEGG or MetaCyc, so a group may be only a fragment of its pathway.
Identifiers like bzg:C4H11_11325 are KEGG genes, often of other species, which seem to stand in for this genome's matching genes.

1. alpha-D-Glucose aldose-ketose-isomerase (rxn32387_c), EC 5.3.1.5
   ALPHA-D-GLUCOSE <-> D-Fructose  (cytosol)
   Genes: bzg:C4H11_11325

2. beta-D-Fructan fructohydrolase (rxn15088_c), EC 3.2.1.80
   Levan + H2O <-> D-Fructose  (cytosol)
   Genes: marf:CJ739_2575 or bzg:C4H11_05075

3. ATP:D-fructose 6-phosphotransferase (rxn32658_c), EC 2.7.1.1, 2.7.1.4
   ATP + D-Fructose <-> ADP + H+ + 6-O-phosphonato-beta-D-fructofuranose  (cytosol)
   Genes: bzg:C4H11_05065 or bzg:C4H11_07635 or bzg:C4H11_04880

4. D-mannose-6-phosphate aldose-ketose-isomerase (rxn32684_c), EC 5.3.1.8
   D-mannose-6-phosphate <-> 6-O-phosphonato-beta-D-fructofuranose  (cytosol)
   Genes: bzg:C4H11_00940

5. Diphosphate:Beta-D-Fructose-6-Phosphate 1-Phosphotransferase (rxn15298_c), EC 2.7.1.90
   PPi + 6-O-phosphonato-beta-D-fructofuranose <-> 1,6-di-O-phosphonato-beta-D-fructofuranose + Phosphate + H+  (cytosol)
   Genes: bzg:C4H11_07965 or bzg:C4H11_11080

6. Mannose-1-Phosphate Guanylyltransferase (rxn33633_c), EC 2.7.7.13
   GTP + D-Mannose1-phosphate -> PPi + GDP-mannose  (cytosol)
   Genes: ful:C4N20_04100 or bzg:C4H11_06540 or ppn:Palpr_3049

7. GDP-D-mannose 4,6-dehydratase (rxn38114_c), EC 4.2.1.47
   GDP-mannose -> H2O + GDP-4-dehydro-D-rhamnose  (cytosol)
   Genes: bzg:C4H11_01135

8. GDP-L-fucose synthase (rxn32399_c), EC 1.1.1.271
   GDP-4-dehydro-D-rhamnose + NADPH + H+ <-> GDP-L-fucose + NADP  (cytosol)
   Genes: bzg:C4H11_01130

9. D-Mannose 6-phosphate 1,6-phosphomutase (rxn32754_c), EC 5.4.2.8
   D-Mannose1-phosphate <-> D-mannose-6-phosphate  (cytosol)
   Genes: bzg:C4H11_10195

10. D-Allose-6-Phosphate Aldose-Ketose-Isomerase (rxn08113_c), EC 5.3.1.-
   D-Allose 6-phosphate <-> Allulose 6-phosphate  (cytosol)
   Genes: pcay:FRD00_24375 or bzg:C4H11_02850

11. D-Fructose 1-phosphate D-glyceraldehyde-3-phosphate-lyase (rxn38459_c), EC 4.1.2.13
   D-fructose-1-phosphate <-> D-Glyceraldehyde + Glycerone-phosphate  (cytosol)
   Genes: bzg:C4H11_04585